Zosma4g01690 targets
Zostera marina, PlantRegMap

Method: promoter scan with the factor's binding motif, no further support

Genes with the motif in their promoter (642):
Zosma259g00160, Zosma114g00720, Zosma64g00670, Zosma203g00070, Zosma37g01360, Zosma140g00140, Zosma6g02080, Zosma418g00070, Zosma11g00790, Zosma49g01090, Zosma54g00510, Zosma273g00160, Zosma16g00900, Zosma53g00230, Zosma95g00550, Zosma212g00030, Zosma26g00050, Zosma251g00120, Zosma6g01830, Zosma31g01200, Zosma43g00930, Zosma53g00810, Zosma12g00450, Zosma545g00040, Zosma201g00080,
Zosma120g00330, Zosma99g00800, Zosma141g00110, Zosma154g00200, Zosma2g01470, Zosma88g00740, Zosma2635g00030, Zosma730g00030, Zosma179g00210, Zosma283g00110, Zosma13g01150, Zosma584g00050, Zosma445g00030, Zosma381g00160, Zosma118g00180, Zosma379g00200, Zosma57g00300, Zosma400g00070, Zosma339g00150, Zosma109g00060, Zosma15g00890, Zosma9g00250, Zosma3g00190, Zosma277g00100, Zosma69g00620,
Zosma12g00460, Zosma111g00430, Zosma120g00340, Zosma97g00100, Zosma11g01030, Zosma6g01410, Zosma177g00090, Zosma256g00180, Zosma77g00100, Zosma283g00060, Zosma345g00040, Zosma181g00300, Zosma204g00010, Zosma289g00310, Zosma85g00510, Zosma74g01120, Zosma5g00760, Zosma269g00060, Zosma26g01050, Zosma22g00900, Zosma324g00180, Zosma69g00100, Zosma64g00690, Zosma219g00090, Zosma103g00500,
Zosma4g00780, Zosma160g00270, Zosma223g00470, Zosma75g00470, Zosma46g00140, Zosma77g00870, Zosma38g00250, Zosma29g01530, Zosma192g00290, Zosma19g00440, Zosma35g00640, Zosma31g00980, Zosma54g00500, Zosma145g00020, Zosma80g00230, Zosma446g00050, Zosma446g00100, Zosma3g01070, Zosma114g00820, Zosma22g00920, Zosma93g00970, Zosma54g00720, Zosma162g00150, Zosma52g00150, Zosma169g00470,
Zosma50g00410, Zosma17g00710, Zosma111g00170, Zosma5g00770, Zosma34g01110, Zosma268g00170, Zosma44g00690, Zosma128g00310, Zosma19g00720, Zosma281g00050, Zosma35g00470, Zosma117g00100, Zosma77g00760, Zosma290g00120, Zosma107g00430, Zosma150g00190, Zosma253g00180, Zosma177g00350, Zosma393g00080, Zosma202g00330, Zosma8g01140, Zosma50g00690, Zosma193g00020, Zosma418g00060, Zosma43g00500,
Zosma189g00340, Zosma4g01070, Zosma306g00130, Zosma24g00910, Zosma33g01170, Zosma69g00940, Zosma99g00890, Zosma12g00510, Zosma94g00210, Zosma199g00300, Zosma12g00140, Zosma151g00290, Zosma184g00010, Zosma116g00670, Zosma167g00170, Zosma561g00010, Zosma56g00170, Zosma76g00240, Zosma6524g00010, Zosma16g00010, Zosma87g00770, Zosma237g00060, Zosma32g00380, Zosma1g02120, Zosma101g00820,
Zosma259g00170, Zosma79g00570, Zosma41g00310, Zosma4g00760, Zosma81g00190, Zosma171g00180, Zosma103g00610, Zosma30g01200, Zosma1g03080, Zosma9g00520, Zosma187g00080, Zosma156g00250, Zosma57g00470, Zosma116g00710, Zosma475g00030, Zosma24g00820, Zosma112g00520, Zosma84g00470, Zosma161g00700, Zosma438g00020, Zosma196g00220, Zosma41g00860, Zosma251g00110, Zosma122g00730, Zosma54g00640,
Zosma122g00230, Zosma42g00650, Zosma165g00110, Zosma65g00870, Zosma73g00030, Zosma121g00700, Zosma81g00940, Zosma21g00450, Zosma109g00500, Zosma7g00870, Zosma200g00120, Zosma278g00210, Zosma177g00110, Zosma132g00330, Zosma231g00040, Zosma158g00120, Zosma3g00930, Zosma8g00360, Zosma118g00590, Zosma20g00660, Zosma32g00670, Zosma2g03690, Zosma26g00910, Zosma2g03130, Zosma246g00180,
Zosma13g00970, Zosma185g00550, Zosma244g00070, Zosma65g00150, Zosma391g00030, Zosma48g00340, Zosma222g00040, Zosma132g00080, Zosma97g00720, Zosma52g00970, Zosma28g00980, Zosma148g00200, Zosma66g00650, Zosma68g00430, Zosma5g00040, Zosma154g00490, Zosma37g00280, Zosma445g00020, Zosma331g00150, Zosma28g00970, Zosma105g00590, Zosma41g00130, Zosma1g00120, Zosma287g00150, Zosma2g00550,
Zosma33g00470, Zosma176g00330, Zosma101g00240, Zosma82g00510, Zosma79g00320, Zosma69g01020, Zosma13g01160, Zosma171g00130, Zosma409g00130, Zosma70g00030, Zosma24g01230, Zosma185g00450, Zosma55g00270, Zosma101g00270, Zosma189g00620, Zosma124g00300, Zosma67g00030, Zosma131g00040, Zosma313g00090, Zosma108g00220, Zosma283g00100, Zosma20g00890, Zosma21g00460, Zosma267g00290, Zosma34g00680,
Zosma30g01090, Zosma40g00160, Zosma99g00840, Zosma175g00330, Zosma92g00020, Zosma114g00770, Zosma338g00130, Zosma11g00900, Zosma23g00040, Zosma528g00020, Zosma24g00030, Zosma119g00010, Zosma477g00020, Zosma58g00720, Zosma57g00680, Zosma4g01370, Zosma77g00020, Zosma31g01010, Zosma63g00490, Zosma79g00080, Zosma105g00500, Zosma99g00350, Zosma50g01040, Zosma287g00060, Zosma17g00340,
Zosma166g00440, Zosma43g00120, Zosma148g00260, Zosma155g00300, Zosma203g00130, Zosma14g00600, Zosma60g00630, Zosma70g00080, Zosma49g00430, Zosma65g00620, Zosma23g01030, Zosma123g00450, Zosma7g00500, Zosma19g01470, Zosma221g00230, Zosma66g00620, Zosma117g00350, Zosma23g00730, Zosma65g00710, Zosma64g00910, Zosma95g00030, Zosma196g00370, Zosma154g00210, Zosma35g00820, Zosma9g01230,
Zosma180g00120, Zosma40g00420, Zosma55g00370, Zosma8g00720, Zosma209g00190, Zosma172g00430, Zosma267g00370, Zosma206g00070, Zosma88g00090, Zosma387g00040, Zosma180g00260, Zosma139g00300, Zosma34g01050, Zosma15g01120, Zosma141g00200, Zosma176g00140, Zosma82g00070, Zosma172g00060, Zosma18g01020, Zosma7g01520, Zosma2g02510, Zosma1g03340, Zosma524g00010, Zosma32g00140, Zosma155g00470,
Zosma14g01430, Zosma26g01280, Zosma107g00860, Zosma389g00160, Zosma63g00060, Zosma120g00090, Zosma122g00740, Zosma13g00840, Zosma46g00150, Zosma107g00160, Zosma294g00050, Zosma208g00330, Zosma105g00510, Zosma45g00440, Zosma2g02670, Zosma87g00330, Zosma69g00190, Zosma79g00580, Zosma100g00010, Zosma24g00040, Zosma77g00710, Zosma161g00850, Zosma198g00270, Zosma21g00150, Zosma19g01350,
Zosma38g01100, Zosma105g00470, Zosma207g00110, Zosma183g00340, Zosma97g00480, Zosma75g00210, Zosma270g00020, Zosma14g01500, Zosma8g01500, Zosma113g00310, Zosma2635g00010, Zosma123g00050, Zosma25g00950, Zosma105g00490, Zosma79g00590, Zosma136g00250, Zosma74g00790, Zosma6g01890, Zosma21g00110, Zosma6g01840, Zosma50g00630, Zosma392g00020, Zosma81g01000, Zosma99g00260, Zosma240g00160,
Zosma161g00160, Zosma137g00500, Zosma343g00030, Zosma259g00030, Zosma401g00200, Zosma379g00100, Zosma10g01260, Zosma8g01880, Zosma18g00270, Zosma294g00040, Zosma9g00080, Zosma258g00240, Zosma531g00060, Zosma79g00500, Zosma203g00300, Zosma246g00130, Zosma97g00500, Zosma44g00250, Zosma148g00190, Zosma74g01110, Zosma76g00640, Zosma132g00660, Zosma1g03740, Zosma12g00170, Zosma120g00100,
Zosma92g00810, Zosma135g00330, Zosma267g00190, Zosma324g00120, Zosma4g01380, Zosma19g00450, Zosma19g00710, Zosma209g00330, Zosma78g00920, Zosma162g00400, Zosma538g00040, Zosma171g00190, Zosma248g00340, Zosma53g00280, Zosma2g00890, Zosma154g00260, Zosma40g00540, Zosma33g00680, Zosma10g00310, Zosma48g00650, Zosma524g00020, Zosma55g00330, Zosma68g00830, Zosma5g02170, Zosma450g00020,
Zosma83g00070, Zosma77g00140, Zosma77g00570, Zosma122g00420, Zosma65g00250, Zosma75g00330, Zosma265g00030, Zosma108g00330, Zosma143g00060, Zosma25g00760, Zosma121g00630, Zosma138g00230, Zosma32g00150, Zosma135g00270, Zosma91g00750, Zosma179g00180, Zosma174g00360, Zosma81g00910, Zosma32g00170, Zosma84g00460, Zosma41g01340, Zosma28g00680, Zosma29g01540, Zosma146g00070, Zosma8g01730,
Zosma33g00480, Zosma69g00800, Zosma43g00710, Zosma31g01000, Zosma57g00460, Zosma25g00380, Zosma4g01800, Zosma17g01120, Zosma101g00710, Zosma76g00140, Zosma80g00310, Zosma256g00150, Zosma5g01700, Zosma9211g00020, Zosma35g00650, Zosma262g00010, Zosma135g00280, Zosma58g00730, Zosma193g00250, Zosma14g01160, Zosma155g00430, Zosma389g00080, Zosma54g00840, Zosma162g00710, Zosma31g00540,
Zosma53g00560, Zosma45g00780, Zosma170g00220, Zosma91g00400, Zosma112g00530, Zosma2g03240, Zosma452g00140, Zosma277g00090, Zosma82g00530, Zosma87g00460, Zosma82g00060, Zosma211g00150, Zosma4g00840, Zosma58g00530, Zosma193g00190, Zosma269g00140, Zosma202g00550, Zosma418g00100, Zosma44g01630, Zosma71g00080, Zosma44g00560, Zosma389g00030, Zosma317g00070, Zosma32g00370, Zosma133g00370,
Zosma182g00050, Zosma22g00100, Zosma103g00780, Zosma20g00880, Zosma83g00260, Zosma240g00020, Zosma72g00790, Zosma49g00910, Zosma3108g00010, Zosma56g00240, Zosma11g00560, Zosma69g00950, Zosma391g00060, Zosma189g00130, Zosma4g01460, Zosma159g00440, Zosma338g00080, Zosma221g00220, Zosma289g00300, Zosma152g00070, Zosma133g00220, Zosma65g00720, Zosma32g01000, Zosma18g01070, Zosma125g00290,
Zosma209g00310, Zosma91g00370, Zosma75g00510, Zosma109g00070, Zosma17g01110, Zosma146g00280, Zosma26g00110, Zosma44g01340, Zosma48g00370, Zosma143g00090, Zosma75g00070, Zosma38g00240, Zosma455g00020, Zosma376g00150, Zosma200g00130, Zosma38g01120, Zosma9g01260, Zosma137g00220, Zosma48g00300, Zosma84g00370, Zosma76g00390, Zosma241g00390, Zosma13g00180, Zosma69g00520, Zosma473g00010,
Zosma166g00090, Zosma16g00570, Zosma2g00160, Zosma128g00100, Zosma113g00360, Zosma20g01020, Zosma55g00020, Zosma211g00110, Zosma114g00990, Zosma196g00540, Zosma27g01530, Zosma36g00600, Zosma92g00510, Zosma80g00220, Zosma146g00100, Zosma37g01350, Zosma477g00100, Zosma265g00310, Zosma33g00910, Zosma29g00540, Zosma280g00110, Zosma265g00110, Zosma288g00110, Zosma56g00360, Zosma82g00520,
Zosma173g00130, Zosma146g00110, Zosma545g00050, Zosma49g00450, Zosma69g00430, Zosma19g00410, Zosma128g00110, Zosma53g00630, Zosma409g00110, Zosma31g01190, Zosma54g00910, Zosma342g00090, Zosma24g00960, Zosma267g00050, Zosma231g00130, Zosma204g00080, Zosma27g00960, Zosma64g00380, Zosma114g00280, Zosma317g00020, Zosma123g00300, Zosma203g00320, Zosma28g00900, Zosma22g01190, Zosma44g01300,
Zosma3g00940, Zosma5g02980, Zosma65g00260, Zosma13g01290, Zosma208g00300, Zosma139g00250, Zosma345g00030, Zosma39g00680, Zosma1g02080, Zosma10g00640, Zosma4g00770, Zosma121g00760, Zosma78g00520, Zosma53g00800, Zosma112g00270, Zosma26g01320, Zosma103g00770, Zosma222g00050, Zosma296g00070, Zosma174g00020, Zosma178g00080, Zosma1g00240, Zosma482g00010, Zosma5g01710, Zosma162g00210,
Zosma215g00400, Zosma265g00120, Zosma277g00130, Zosma304g00140, Zosma5224g00010, Zosma124g00290, Zosma17g00670, Zosma56g01260, Zosma81g00930, Zosma1024g00010, Zosma121g00160, Zosma114g00780, Zosma103g00510, Zosma452g00090, Zosma111g00180, Zosma5g02990, Zosma86g00320
